# Mycolic acid biosynthesis - Streptococcus suivaginalis
KEGG pathway ssuv00074
Organism: Streptococcus suivaginalis (Prokaryotes > Bacteria > Bacilli > Streptococcus)
The steps and any description are KEGG's general ones. This genome's genes are matched to them by orthology.
Only part of this genome's gene assignments is listed here.
Class: Metabolism > Lipid metabolism

## Reactions
* Malonyl-CoA + Acyl-carrier protein => Malonyl-[acyl-carrier protein]. Malonyl-CoA + Acyl-carrier protein <=> CoA + Malonyl-[acyl-carrier protein] (R01626, EC 2.3.1.39). Catalysed by [acyl-carrier-protein] S-malonyltransferase: fabD (PXH68_01665).
* Apo-[acyl-carrier protein] => Acyl-carrier protein. CoA + Apo-[acyl-carrier protein] <=> Adenosine 3',5'-bisphosphate + Acyl-carrier protein (R01625, EC 2.7.8.7). Catalysed by holo-[acyl-carrier protein] synthase: acpS (PXH68_01605).
